A KEGG organism pathway
Organism: Cephus cinctus (wheat stem sawfly) (Eukaryotes > Animals > Insects > Hymenoptera)
The steps and any description are KEGG's general ones. This genome's genes are matched to them by orthology.

## Interactions and regulation (reference wiring, genes placed by orthology)
ptc inhibits smo.
107272725 [BOI] binds ptc.
Su(fu) binds ci.
cos binds ci, fu, 107274724 [PKA]/107263245 [PKA], gish/107267539 [CSNK1A]/107264921 [CSNK1E] and 107267207 [GSK3B].
107267207 [GSK3B] activates ci by phosphorylation.
gish/107267539 [CSNK1A]/107264921 [CSNK1E] activates ci by phosphorylation.
107274724 [PKA]/107263245 [PKA] activates ci by phosphorylation.
Smurf activates ptc.
fu inhibits Su(fu).
fu activates cos and ci by phosphorylation.
Su(fu) inhibits ci.
cos binds smo.
gish/107267539 [CSNK1A]/107264921 [CSNK1E] activates smo by phosphorylation.
107274724 [PKA]/107263245 [PKA] activates smo by phosphorylation.
Gprk2 activates smo by phosphorylation.
The complex of slmb + Cul1 + SkpA + Roc1a ubiquitinates ci.
ci represses expression of rdx, ptc, 107269605 [BMP4] and 107275158 [EN]/112493609 [EN].
The complex of Cul3 + rdx ubiquitinates ci.
ci induces expression of rdx, ptc, 107269605 [BMP4] and 107275158 [EN]/112493609 [EN].

## Genes
ptc (107263943): protein patched isoform X1 [K06225]
smo (107270921): protein smoothened isoform X1 [K06226]
cos (107274906): kinesin-like protein costa [K06227]
fu (107272646): serine/threonine-protein kinase fused [K06228; EC 2.7.11.1]
107274724: cAMP-dependent protein kinase catalytic subunit [K04345; EC 2.7.11.11]
107263245: cAMP-dependent protein kinase catalytic subunit alpha [K04345; EC 2.7.11.11]
107267539: casein kinase I [K08957; EC 2.7.11.1]
gish (107266362): casein kinase I isoform X1 [K08958; EC 2.7.11.1]
107264921: casein kinase I isoform X1 [K08960; EC 2.7.11.1]
107267207: glycogen synthase kinase-3 beta-like isoform X2 [K03083; EC 2.7.11.26]
ci (107265189): transcriptional activator cubitus interruptus isoform X3 [K16799]
Su(fu) (107266293): suppressor of fused homolog [K06229]
slmb (107267545): beta-TrCP isoform X1 [K03362]
Cul1 (107270491): cullin-1 isoform X1 [K03347]
SkpA (107272618): S-phase kinase-associated protein 1 isoform X1 [K03094]
Roc1a (107266769): RING-box protein 1A [K03868; EC 2.3.2.32]
rdx (107272003): speckle-type POZ protein isoform X1 [K10523]
107269605: protein decapentaplegic [K04662]
107275158: segmentation polarity homeobox protein engrailed isoform X1 [K09319]
112493609: homeobox protein engrailed-1a-like [K09319]
rasp (107267017): protein-cysteine N-palmitoyltransferase HHAT [K24678; EC 2.3.1.-]
107274695: protein dispatched homolog 1 isoform X1 [K24680]
107272725: interference hedgehog isoform X1 [K20245]
Smurf (107273975): E3 ubiquitin-protein ligase SMURF2 isoform X1 [K04678; EC 2.3.2.26]
Gprk2 (107263158): G protein-coupled receptor kinase 5 isoform X2 [K08291; EC 2.7.11.16]
Cul3 (107266152): cullin-3 isoform X3 [K03869]

The pathway described above: Hedgehog signaling pathway - fly - Cephus cinctus (wheat stem sawfly)
KEGG pathway ccin04341
Class: Environmental Information Processing > Signal transduction
